Protein translocation > chloroplast > inner envelope TIC translocation system > redox regulon complex > component Tic62
Acer truncatum, MapMan bin assignment (PLAZA 5.0)

Identifier: 23.1.3.5.3
Parent bin: Protein translocation > chloroplast > inner envelope TIC translocation system > redox regulon complex

Genes assigned to this bin (1):
- Atru.chr5.2923
